A KEGG organism pathway
Organism: Mycolicibacterium insubricum (Prokaryotes > Bacteria > Actinomycetota > Mycolicibacterium)
Derived from the reference map by orthology, which does not show that the pathway is active here.

Reactions:
  L-Glutamate => gamma-L-Glutamyl-L-cysteine. ATP + L-Glutamate + L-Cysteine <=> ADP + Orthophosphate + gamma-L-Glutamyl-L-cysteine (R00894, EC 6.3.2.2). Catalysed by glutamate---cysteine ligase: egtA (MINS_21320); glutamate---cysteine ligase / carboxylate-amine ligase: MINS_10420.
  5-Oxoproline => L-Glutamate. ATP + 5-Oxoproline + 2 H2O <=> ADP + Orthophosphate + L-Glutamate (R00251, EC 3.5.2.9). Catalysed by 5-oxoprolinase (ATP-hydrolysing) subunit A: MINS_00810.
  Cys-Gly => Glycine + L-Cysteine. Cys-Gly + H2O <=> L-Cysteine + Glycine (R00899, EC 3.4.11.1, 3.4.11.2). Catalysed by leucyl aminopeptidase: pepA (MINS_31860); aminopeptidase N: pepN (MINS_33970).
  R-S-Cysteinylglycine => S-Substituted L-cysteine + Glycine. R-S-Cysteinylglycine + H2O <=> S-Substituted L-cysteine + Glycine (R04951, EC 3.4.11.1, 3.4.11.2). Catalysed by leucyl aminopeptidase: pepA; aminopeptidase N: pepN.
  NADP+ => NADPH. Isocitrate + NADP+ <=> 2-Oxoglutarate + CO2 + NADPH + H+ (R00267, EC 1.1.1.42). Catalysed by isocitrate dehydrogenase: icd2 (MINS_28590).
  NADP+ => NADPH. 6-Phospho-D-gluconate + NADP+ <=> D-Ribulose 5-phosphate + CO2 + NADPH + H+ (R01528, EC 1.1.1.44). Catalysed by 6-phosphogluconate dehydrogenase: gnd (MINS_28160).
  NADP+ => NADPH. beta-D-Glucose 6-phosphate + NADP+ <=> D-Glucono-1,5-lactone 6-phosphate + NADPH + H+ (R02736, EC 1.1.1.363, 1.1.1.49). Catalysed by glucose-6-phosphate 1-dehydrogenase: zwf (MINS_24320).

The pathway described above: Glutathione metabolism - Mycolicibacterium insubricum
KEGG pathway mij00480
Class: Metabolism > Metabolism of other amino acids
